A KEGG organism pathway
Organism: Halorussus salilacus (Prokaryotes > Archaea > Methanobacteriota > Halorussus)
Derived from the reference map by orthology, which does not show that the pathway is active here.

Reaction sequence 1:
1) Propanoyl-CoA => (S)-Methylmalonyl-CoA. ATP + Propanoyl-CoA + HCO3- <=> ADP + Orthophosphate + (S)-Methylmalonyl-CoA (R01859, EC 6.4.1.3). Catalysed by acetyl-CoA/propionyl-CoA/long-chain acyl-CoA carboxylase, biotin carboxylase, biotin carboxyl carrier protein: NGM10_13845; acetyl-CoA/propionyl-CoA carboxylase carboxyl transferase subunit: NGM10_13940; acetyl-CoA/propionyl-CoA carboxylase, PccX subunit: NGM10_13945.
2) (S)-Methylmalonyl-CoA => (R)-Methylmalonyl-CoA. (R)-Methylmalonyl-CoA <=> (S)-Methylmalonyl-CoA (R02765, EC 5.1.99.1). Catalysed by methylmalonyl-CoA/ethylmalonyl-CoA epimerase: mce (NGM10_04870).
3) (R)-Methylmalonyl-CoA <=> Succinyl-CoA (R00833, EC 5.4.99.2). Catalysed by methylmalonyl-CoA mutase, N-terminal domain: NGM10_03185, NGM10_04860; methylmalonyl-CoA mutase, C-terminal domain: NGM10_02710.

Reaction sequence 2 (genes listed for only part of it):
1) Acetyl-CoA + Oxaloacetate <=> Citrate. Citrate + CoA <=> Acetyl-CoA + H2O + Oxaloacetate (R00351, EC 2.3.3.5). Catalysed by 2-methylcitrate synthase: NGM10_08160.
2) Citrate <=> cis-Aconitate. Citrate <=> cis-Aconitate + H2O (R01325, EC 4.2.1.3). Catalysed by aconitate hydratase A / 2-methylisocitrate dehydratase: NGM10_07435, acnA (NGM10_17425).
3) cis-Aconitate <=> Isocitrate. Isocitrate <=> cis-Aconitate + H2O (R01900, EC 4.2.1.3). Catalysed by aconitate hydratase A / 2-methylisocitrate dehydratase: NGM10_07435, acnA.
4) Isocitrate => Glyoxylate. Reaction R00479. No gene is listed for this step.
5) Acetyl-CoA + Glyoxylate => (S)-Malate. Reaction R00472 or R00473 then R10612. No gene is listed for this step.
6) (S)-Malate <=> Oxaloacetate. (S)-Malate + NAD+ <=> Oxaloacetate + NADH + H+ (R00342, EC 1.1.1.37). Catalysed by malate dehydrogenase: NGM10_08560.

Further reactions:
Acetyl-CoA => Acetoacetyl-CoA. 2 Acetyl-CoA <=> CoA + Acetoacetyl-CoA (R00238, EC 2.3.1.9). Catalysed by acetyl-CoA C-acetyltransferase: NGM10_00265, NGM10_01410, NGM10_14950.
(R)-3-Hydroxybutanoyl-CoA => Crotonoyl-CoA. (R)-3-Hydroxybutanoyl-CoA <=> Crotonoyl-CoA + H2O (R03027, EC 4.2.1.55). Catalysed by 3-hydroxybutyryl-CoA dehydratase: NGM10_04915.
(2S)-Ethylmalonyl-CoA <=> (2R)-Ethylmalonyl-CoA (R09979, EC 5.1.99.1). Catalysed by methylmalonyl-CoA/ethylmalonyl-CoA epimerase: mce.
2-Phosphoglycolate => Glycolate. 2-Phosphoglycolate + H2O <=> Glycolate + Orthophosphate (R01334, EC 3.1.3.18). Catalysed by phosphoglycolate phosphatase: NGM10_12060, NGM10_13545; phosphoglycolate phosphatase: NGM10_15040.
Glyoxylate + L-Glutamate => 2-Oxoglutarate + Glycine. Glycine + 2-Oxoglutarate <=> Glyoxylate + L-Glutamate (R00372, EC 2.6.1.44, 2.6.1.-). Catalysed by alanine-glyoxylate transaminase / serine-glyoxylate transaminase / serine-pyruvate transaminase: NGM10_15160; 2-aminoadipate transaminase: NGM10_11595.
Glyoxylate => Glycine. L-Alanine + Glyoxylate <=> Pyruvate + Glycine (R00369, EC 2.6.1.44, 2.6.1.-). Catalysed by alanine-glyoxylate transaminase / serine-glyoxylate transaminase / serine-pyruvate transaminase: NGM10_15160; 2-aminoadipate transaminase: NGM10_11595.
Glycine => L-Serine. 5,10-Methylenetetrahydrofolate + Glycine + H2O <=> Tetrahydrofolate + L-Serine (R00945, EC 2.1.2.1). Catalysed by glycine hydroxymethyltransferase: NGM10_14265.
L-Serine + Glyoxylate <=> Hydroxypyruvate + Glycine (R00588, EC 2.6.1.45). Catalysed by alanine-glyoxylate transaminase / serine-glyoxylate transaminase / serine-pyruvate transaminase: NGM10_15160.
Glycine => Ammonia. Glycine + Tetrahydrofolate + NAD+ <=> 5,10-Methylenetetrahydrofolate + Ammonia + CO2 + NADH + H+ (R01221, EC 1.4.1.27). Catalysed by glycine cleavage system P protein (glycine dehydrogenase) subunit 1: gcvPA (NGM10_13430); glycine cleavage system P protein (glycine dehydrogenase) subunit 2: gcvPB (NGM10_13435); dihydrolipoyl dehydrogenase: lpdA (NGM10_08275); glycine cleavage system T protein (aminomethyltransferase): NGM10_06320, gcvT (NGM10_13415); glycine cleavage system H protein: gcvH (NGM10_13420).
Formate <=> CO2. Formate + NAD+ <=> H+ + CO2 + NADH (R00519, EC 1.17.1.9). Catalysed by formate dehydrogenase major subunit: fdhF (NGM10_07040), NGM10_09225; formate dehydrogenase iron-sulfur subunit: NGM10_09230.
D-Ribulose 1-phosphate <=> Glycerone phosphate + Glycolaldehyde (R12696, EC 4.1.2.-). Catalysed by ribulose 1-phosphate aldolase: NGM10_08335.
L-Glutamate => L-Glutamine. ATP + L-Glutamate + Ammonia <=> ADP + Orthophosphate + L-Glutamine (R00253, EC 6.3.1.2). Catalysed by glutamine synthetase: glnA (NGM10_10195).
L-Glutamine + 2-Oxoglutarate => L-Glutamate. 2 L-Glutamate + 2 Oxidized ferredoxin <=> L-Glutamine + 2-Oxoglutarate + 2 Reduced ferredoxin + 2 H+ (R00021, EC 1.4.7.1). Catalysed by glutamate synthase (ferredoxin): gltB (NGM10_04565).
D-Glycerate => 2-Phospho-D-glycerate. D-Glycerate + ATP <=> 2-Phospho-D-glycerate + ADP (R08572, EC 2.7.1.165). Catalysed by glycerate 2-kinase: NGM10_17015.
Acetate => Acetyl-CoA. ATP + Acetate + CoA <=> AMP + Diphosphate + Acetyl-CoA (R00235, EC 6.2.1.1). Catalysed by acetyl-CoA synthetase: NGM10_01455, acs (NGM10_03095), NGM10_04305.

The pathway described above: Glyoxylate and dicarboxylate metabolism - Halorussus salilacus
KEGG pathway hayc00630
Class: Metabolism > Carbohydrate metabolism

Modules complete in this genome:
Propanoyl-CoA metabolism, propanoyl-CoA => succinyl-CoA (M00741)
Glycine cleavage system (M00621)
